Target: Irx4
Organism: Mus musculus (translated from human by orthology)
Evidence: text mining, prediction, high-throughput screens or automatic expansion of pathway diagrams; not curated as such by hand
Identifier: Q9QY61
Protein name: Iroquois-class homeodomain protein IRX-4

Text-mined or predicted regulation:
1. Irx5 (Iroquois-class homeodomain protein IRX-5) induces transcription of Irx4 [ExTRI; PMID 18815185]
2. Transcription factors without a cited paper, each regulates transcription of Irx4: Bcl11a, Bcl3, Ebf1, Max, Mef2a, Mef2c, Pax5, Rad21, Sp1, Spi1, Tcf12, Yy1, Zbtb33, Znf143 [ENCODE-distal]; Ctbp2, Suz12 [ENCODE-proximal]; Ctcf [ENCODE-distal, PAZAR, DoRothEA confidence D]; E2f1, Egr1, Ets1, Foxa1, Gata3, Mitf, Stat1, Znf263 [PAZAR, DoRothEA confidence D]; Esr1 [HOCOMOCO, PAZAR, DoRothEA confidence C]; Mbd2 [ReMap, DoRothEA confidence D]; Tfap2c [ARACNe-GTEx, PAZAR, DoRothEA confidence D]